Organism: Sorghum bicolor. Proteins placed by automatic annotation (unreviewed entries).

Sub-pathway: L-phenylalanine from L-arogenate
Step 1 of 1: arogenate dehydratase (EC 4.2.1.91). Genes: SORBI_3001G410000 (C5WNL7), SORBI_3002G133100 (C5X5W2), SORBI_3006G066200 (C5YFR9)
  L-arogenate + H(+) = L-phenylalanine + CO2 + H2O [RHEA:12536]

Pathway: L-phenylalanine biosynthesis (amino-acid biosynthesis) in Sorghum bicolor.
